Glyoxylate and dicarboxylate metabolism in Cystobacter fuscus DSM 2262
Subsystem of EMBL GEMs Cystobacter fuscus DSM 2262, a genome-scale metabolic model of Cystobacter fuscus DSM 2262. It holds 3 reactions and 6 genes.
The model file names no subsystems; reactions are grouped by the subsystem or pathway that their identifiers have in BiGG, VMH, KEGG or MetaCyc, so a group may be only a fragment of its pathway.

1. Glycolate oxidase, EC 1.1.3.15
   Glycolate + O2 -> Glyoxylate + Hydrogen peroxide  (cytosol)
   Genes: WP_002624096.1 or WP_002627940.1 or WP_002629886.1

2. Glyoxylate oxidase
   Glyoxylate + H2O + NAD+ -> 2 H+ + NADH + Oxalate  (cytosol)
   Genes: WP_002623971.1 or WP_002624491.1 or WP_002631376.1

3. Serine-glyoxilate aminotransferase, EC 2.6.1.45
   Glyoxylate + L-Serine <-> Glycine + Hydroxypyruvate  (cytosol)